Mureine biosynthesis in Erwinia amylovora ATCC 49946

Genome GCF_000027205.1 (Gammaproteobacteria); 11 of 11 orthologous groups present.

- MurA, UDP-N-acetylglucosamine enolpyruvyl transferase (COG0766; EC 2.5.1.7): EAM_RS15150 (WP_004155103.1, 420 aa)
  phosphoenolpyruvate + UDP-N-acetyl-alpha-D-glucosamine = UDP-N-acetyl-3-O-(1-carboxyvinyl)-alpha-D-glucosamine + phosphate
- MurB, UDP-N-acetylmuramate dehydrogenase (COG0812; 1.3.1.98): EAM_RS01165 (WP_013035766.1, 345 aa)
  UDP-N-acetyl-alpha-D-muramate + NADP(+) = UDP-N-acetyl-3-O-(1-carboxyvinyl)-alpha-D-glucosamine + NADPH + H(+)
- MurC, UDP-N-acetylmuramate-alanine ligase (COG0773; EC 6.3.2.8): EAM_RS02390 (WP_004160084.1, 450 aa), EAM_RS03425 (WP_004159712.1, 491 aa)
  UDP-N-acetyl-alpha-D-muramate + L-alanine + ATP = UDP-N-acetyl-alpha-D-muramoyl-L-alanine + ADP + phosphate + H(+)
- MurD, UDP-N-acetylmuramoylalanine-D-glutamate ligase (COG0771; EC 6.3.2.9): EAM_RS03410 (WP_004159715.1, 438 aa)
  UDP-N-acetyl-alpha-D-muramoyl-L-alanine + D-glutamate + ATP = UDP-N-acetyl-alpha-D-muramoyl-L-alanyl-D-glutamate + ADP + phosphate + H(+)
- MurE, UDP-N-acetylmuramyl tripeptide synthase (COG0769; EC 6.3.2.13): EAM_RS03395 (WP_004159718.1, 495 aa)
  UDP-N-acetyl-alpha-D-muramoyl-L-alanyl-D-glutamate + meso-2,6-diaminopimelate + ATP = UDP-N-acetyl-alpha-D-muramoyl-L-alanyl-gamma-D-glutamyl-meso-2,6-diaminopimelate + ADP + phosphate + H(+)
- MurF, UDP-N-acetylmuramyl pentapeptide synthase (COG0770; EC 6.3.2.10): EAM_RS03400 (WP_004159717.1, 452 aa)
  UDP-N-acetyl-alpha-D-muramoyl-L-alanyl-gamma-D-glutamyl-L-lysine + D-alanyl-D-alanine + ATP = UDP-N-acetyl-alpha-D-muramoyl-L-alanyl-gamma-D-glutamyl-L-lysyl-D-alanyl-D-alanine + ADP + phosphate + H(+)
- Rfe, UDP-N-acetylmuramyl pentapeptide phosphotransferase/UDP-N-acetylglucosamine-1-phosphate transferase (COG0472; EC 2.7.8.13): EAM_RS00855 (WP_004154909.1, 368 aa), EAM_RS03405 (WP_004159716.1, 360 aa)
  UDP-N-acetyl-alpha-D-muramoyl-L-alanyl-gamma-D-glutamyl-L-lysyl-D-alanyl-D-alanine + di-trans,octa-cis-undecaprenyl phosphate = Mur2Ac(oyl-L-Ala-gamma-D-Glu-L-Lys-D-Ala-D-Ala)-di-trans,octa-cis-undecaprenyl diphosphate + UMP
- MurG, UDP-N-acetylglucosamine:LPS N-acetylglucosamine transferase (COG0707; EC 2.4.1.227): EAM_RS03420 (WP_004159713.1, 352 aa)
  Mur2Ac(oyl-L-Ala-gamma-D-Glu-L-Lys-D-Ala-D-Ala)-di-trans,octa-cis-undecaprenyl diphosphate + UDP-N-acetyl-alpha-D-glucosamine = beta-D-GlcNAc-(1->4)-Mur2Ac(oyl-L-Ala-gamma-D-Glu-L-Lys-D-Ala-D-Ala)-di-trans,octa-cis-undecaprenyl diphosphate + UDP + H(+)
- MurI, Glutamate racemase (COG0796; EC 5.1.1.3): EAM_RS00740 (WP_223386210.1, 281 aa)
  L-glutamate = D-glutamate
- DdlA, D-alanine-D-alanine ligase (COG1181; EC 6.3.2.4): EAM_RS03430 (WP_004159711.1, 306 aa)
  2 D-alanine + ATP = D-alanyl-D-alanine + ADP + phosphate + H(+)
- Alr, Alanine racemase (COG0787; EC 5.1.1.1): EAM_RS09365 (WP_004157830.1, 356 aa)
  L-alanine = D-alanine
